AMP biosynthesis via de novo pathway in Dialister hominis

Class: Purine metabolism. Proteins placed by automatic annotation (unreviewed entries).

Sub-pathway: AMP from IMP
Step 1 of 2: adenylosuccinate synthase (EC 6.3.4.4). Genes: purA (Dia5BBH33_21050, A0A8D5A771)
  IMP + L-aspartate + GTP = N(6)-(1,2-dicarboxyethyl)-AMP + GDP + phosphate + 2 H(+) [RHEA:15753]
Step 2 of 2: adenylosuccinate lyase (EC 4.3.2.2). Genes: purB (Dia5BBH33_16520, A0A8D4UVD9)
  (2S)-2-[5-amino-1-(5-phospho-beta-D-ribosyl)imidazole-4-carboxamido]succinate = 5-amino-1-(5-phospho-beta-D-ribosyl)imidazole-4-carboxamide + fumarate [RHEA:23920]
  N(6)-(1,2-dicarboxyethyl)-AMP = fumarate + AMP [RHEA:16853]
